Prephenate biosynthesis in Gossypium darwinii

Class: Metabolic intermediate biosynthesis. Proteins placed by automatic annotation (unreviewed entries).

Sub-pathway: prephenate from chorismate
Step 1 of 1: chorismate mutase (EC 5.4.99.5). Genes: ES288_D13G094000v1 (A0A5D1ZXE4), ES288_D11G081400v1 (A0A5D2AHB4), ES288_D11G081000v1 (A0A5D2AHD9), ES288_D06G127500v1 (A0A5D2C4Y7), ES288_D05G064900v1 (A0A5D2CD81), ES288_A13G095400v1 (A0A5D2DXW8), ES288_A11G082400v1 (A0A5D2EI38), ES288_A11G082100v1 (A0A5D2EIK9), ES288_A06G123700v1 (A0A5D2G5V0), ES288_A05G063100v1 (A0A5D2GC91)
  chorismate = prephenate [RHEA:13897]
